Lipoprotein biosynthesis (N-acyl transfer) in Mycolicibacterium rhodesiae

Class: Protein modification. Proteins placed by automatic annotation (unreviewed entries).

Member: apolipoprotein N-acyltransferase (EC 2.3.1.269). Genes: lnt (BST42_17100, A0A1X0ITC4), lnt (BST42_15220, A0A1X0IU31)
  N-terminal S-1,2-diacyl-sn-glyceryl-L-cysteinyl-[lipoprotein] + a glycerophospholipid = N-acyl-S-1,2-diacyl-sn-glyceryl-L-cysteinyl-[lipoprotein] + a 2-acyl-sn-glycero-3-phospholipid + H(+) [RHEA:48228]
